MapMan bin: Lipid metabolism > glycerolipid biosynthesis > phosphatidylethanolamine > mitochondrial phosphatidylserine decarboxylation pathway > phosphatidylserine decarboxylase
Species: Ceratophyllum demersum
Database: MapMan bin assignment (PLAZA 5.0)
Identifier: 5.2.4.3.3
Parent bin: Lipid metabolism > glycerolipid biosynthesis > phosphatidylethanolamine > mitochondrial phosphatidylserine decarboxylation pathway

Genes assigned to this bin (2):
- CDE04G1583
- CDE04G0678
